Organism: Medicago truncatula
Source: MapMan bin assignment (PLAZA 5.0)

Genes assigned to this bin (1):
- Medtr8g104380

MapMan bin: Vesicle trafficking > post-Golgi trafficking > clathrin coated vesicle (CCV) machinery > AP-3 cargo adaptor complex > large subunit delta (AP3D)
Identifier: 22.3.1.4.1
Parent bin: Vesicle trafficking > post-Golgi trafficking > clathrin coated vesicle (CCV) machinery > AP-3 cargo adaptor complex
